Thiamine diphosphate biosynthesis in Oceanibaculum pacificum

Class: Cofactor biosynthesis. Proteins placed by automatic annotation (unreviewed entries).

Sub-pathway: thiamine phosphate from 4-amino-2-methyl-5-diphosphomethylpyrimidine and 4-methyl-5-(2-phosphoethyl)-thiazole
Step 1 of 1: thiamine phosphate synthase (EC 2.5.1.3). Genes: thiE (AUP43_05450, A0A154WF46)
  4-methyl-5-(2-phosphooxyethyl)-thiazole + 4-amino-2-methyl-5-(diphosphooxymethyl)pyrimidine + H(+) = thiamine phosphate + diphosphate [RHEA:22328]
  2-(2-carboxy-4-methylthiazol-5-yl)ethyl phosphate + 4-amino-2-methyl-5-(diphosphooxymethyl)pyrimidine + 2 H(+) = thiamine phosphate + CO2 + diphosphate [RHEA:47848]
  2-[(2R,5Z)-2-carboxy-4-methylthiazol-5(2H)-ylidene]ethyl phosphate + 4-amino-2-methyl-5-(diphosphooxymethyl)pyrimidine + 2 H(+) = thiamine phosphate + CO2 + diphosphate [RHEA:47844]
Step 1 of 1: thiamine phosphate synthase (EC 2.5.1.3). Genes: thiE (AUP43_11895, A0A154VU99)
  2-(2-carboxy-4-methylthiazol-5-yl)ethyl phosphate + 4-amino-2-methyl-5-(diphosphooxymethyl)pyrimidine + 2 H(+) = thiamine phosphate + CO2 + diphosphate [RHEA:47848]
  4-methyl-5-(2-phosphooxyethyl)-thiazole + 4-amino-2-methyl-5-(diphosphooxymethyl)pyrimidine + H(+) = thiamine phosphate + diphosphate [RHEA:22328]
  2-[(2R,5Z)-2-carboxy-4-methylthiazol-5(2H)-ylidene]ethyl phosphate + 4-amino-2-methyl-5-(diphosphooxymethyl)pyrimidine + 2 H(+) = thiamine phosphate + CO2 + diphosphate [RHEA:47844]

Sub-pathway: thiamine diphosphate from thiamine phosphate
Step 1 of 1: thiamine-phosphate kinase (EC 2.7.4.16). Genes: thiL (AUP43_01270, A0A154W8H1)
  thiamine phosphate + ATP = thiamine diphosphate + ADP [RHEA:15913]

Not placed at a step:
Member: phosphomethylpyrimidine synthase (EC 4.1.99.17). Genes: thiC (AUP43_11990, A0A154VUN5)
  5-amino-1-(5-phospho-beta-D-ribosyl)imidazole + S-adenosyl-L-methionine = 4-amino-2-methyl-5-(phosphooxymethyl)pyrimidine + CO + 5'-deoxyadenosine + formate + L-methionine + 3 H(+) [RHEA:24840]
Member: thiazole synthase (EC 2.8.1.10). Genes: thiG (AUP43_05455, A0A154WF25)
  [ThiS sulfur-carrier protein]-C-terminal-Gly-aminoethanethioate + 2-iminoacetate + 1-deoxy-D-xylulose 5-phosphate = [ThiS sulfur-carrier protein]-C-terminal Gly-Gly + 2-[(2R,5Z)-2-carboxy-4-methylthiazol-5(2H)-ylidene]ethyl phosphate + 2 H2O + H(+) [RHEA:26297]
Member: aminopyrimidine aminohydrolase (EC 3.5.99.2). Genes: AUP43_14180 (A0A154VHH4)
  4-amino-5-aminomethyl-2-methylpyrimidine + H2O = 4-amino-5-hydroxymethyl-2-methylpyrimidine + NH4(+) [RHEA:31799]
  thiamine + H2O = 5-(2-hydroxyethyl)-4-methylthiazole + 4-amino-5-hydroxymethyl-2-methylpyrimidine + H(+) [RHEA:17509]
Other members. Genes: AUP43_11845 (A0A154VVK5), AUP43_05465 (A0A154WF10)
